A KEGG organism pathway
Organism: Salimicrobium jeotgali (Prokaryotes > Bacteria > Bacilli > Salimicrobium)
The steps and any description are KEGG's general ones. This genome's genes are matched to them by orthology.

Reactions:
3-Hydroxy-3-(4-methylpent-3-en-1-yl)glutaryl-CoA => 7-Methyl-3-oxo-6-octenoyl-CoA. 3-Hydroxy-3-(4-methylpent-3-en-1-yl)glutaryl-CoA <=> 7-Methyl-3-oxo-6-octenoyl-CoA + Acetate (R08090, EC 4.1.3.4). Catalysed by hydroxymethylglutaryl-CoA lyase: AAV35_008570.
7-Methyl-3-oxo-6-octenoyl-CoA => 5-Methylhex-4-enoyl-CoA. 7-Methyl-3-oxo-6-octenoyl-CoA + CoA <=> 5-Methylhex-4-enoyl-CoA + Acetyl-CoA (R08091, EC 2.3.1.16). Catalysed by acetyl-CoA acyltransferase: AAV35_003630, AAV35_012345.
5-Methyl-3-oxo-4-hexenoyl-CoA => 3-Methylcrotonyl-CoA. 5-Methyl-3-oxo-4-hexenoyl-CoA + CoA <=> 3-Methylcrotonyl-CoA + Acetyl-CoA (R08095, EC 2.3.1.16). Catalysed by acetyl-CoA acyltransferase: AAV35_003630, AAV35_012345.

The pathway described above: Pinene, camphor and geraniol degradation - Salimicrobium jeotgali
KEGG pathway sje00907
Class: Metabolism > Metabolism of terpenoids and polyketides
